Glyoxylate cycle in Streptomyces griseorubiginosus

Class: Carbohydrate metabolism. Proteins placed by automatic annotation (unreviewed entries).

Sub-pathway: (S)-malate from isocitrate
Step 2 of 2: malate synthase (EC 2.3.3.9). Genes: AQJ54_16070 (A0A117R208)
  glyoxylate + acetyl-CoA + H2O = (S)-malate + CoA + H(+) [RHEA:18181]
